Toluene degradation - Enterobacter pseudoroggenkampii
KEGG pathway epu00623
Organism: Enterobacter pseudoroggenkampii (Prokaryotes > Bacteria > Enterobacteria > Enterobacter)
Derived from the reference map by orthology, which does not show that the pathway is active here.
Class: Metabolism > Xenobiotics biodegradation and metabolism

## Reactions
* 3-Chloro-2-methyldienelactone => 3-Chloro-2-methylmaleylacetate. 3-Chloro-2-methyldienelactone + H2O <=> 3-Chloro-2-methylmaleylacetate (R09220, EC 3.1.1.45). Catalysed by carboxymethylenebutenolidase: QVH39_22195.
* 2-Chloro-5-methyl-cis-dienelactone => 2-Chloro-5-methylmaleylacetate. 2-Chloro-5-methyl-cis-dienelactone + H2O <=> 2-Chloro-5-methylmaleylacetate (R09222, EC 3.1.1.45). Catalysed by carboxymethylenebutenolidase: QVH39_22195.
